A KEGG organism pathway
Organism: Aliarcobacter thereius (Prokaryotes > Bacteria > Campylobacterota > Aliarcobacter)
Derived from the reference map by orthology, which does not show that the pathway is active here.

[Reactions]
- 3-Hydroxyanthranilate => Cinnavalininate. 2 3-Hydroxyanthranilate + 4 Oxygen <=> Cinnavalininate + 2 Superoxide + 2 Hydrogen peroxide + 2 H+ (R02670, EC 1.11.1.6). Catalysed by catalase: katA (ATH_0642).
- 2-Oxoadipate => Glutaryl-CoA. 2-Oxoadipate + CoA + NAD+ <=> Glutaryl-CoA + CO2 + NADH + H+ (R01933, EC 1.2.1.-). Catalysed by dihydrolipoyl dehydrogenase: lpdA (ATH_0695).

Name of this pathway: Tryptophan metabolism - Aliarcobacter thereius
KEGG pathway athr00380
Class: Metabolism > Amino acid metabolism
